Reactions with no subsystem in Dermatophilus congolensis DSM 44180 NBRC 105199
Subsystem of EMBL GEMs Dermatophilus congolensis DSM 44180 NBRC 105199, a genome-scale metabolic model of Dermatophilus congolensis DSM 44180 NBRC 105199. It holds 9 reactions and 4 genes.

1. Carboxylic acid dissociation (H2CO3D2)
   H+ + Bicarbonate ⇌ Carbonic acid  (cytosol)

2. 2-hydroxyhepta-2,4-diene-1,7-dioate isomerase (HHDDI_1)
   2-Hydroxyhepta-2-4-dienedioate ⇌ 2-Oxohept-3-ene-1,7-dioate  (cytosol)

3. Acetohydroxy acid isomeroreductase (KARA1i), EC 1.1.1.86
   (S)-2-Acetolactate + H+ + Nicotinamide adenine dinucleotide phosphate - reduced → (R)-2,3-Dihydroxy-3-methylbutanoate + Nicotinamide adenine dinucleotide phosphate  (cytosol)
   Genes: ilvC

4. 3-ketoacyl-CoA thiolase (KAT5), EC 2.3.1.9
   3-Oxododecanoyl-CoA + Coenzyme A → Acetyl-CoA + Decanoyl-CoA (n-C10:0CoA)  (cytosol)

5. Nicotinate phosphoribosyltransferase (NCTPPRT)
   Nicotinate D-ribonucleotide + Diphosphate ⇌ H+ + Nicotinate + 5-Phospho-alpha-D-ribose 1-diphosphate  (cytosol)
   Genes: WP_084441456.1

6. Phosphoglycerate mutase (PGM_1), EC 5.4.2.12
   3-Phospho-D-glycerate ⇌ D-Glycerate 2-phosphate  (cytosol)
   Genes: CKV89_RS11030

7. PPGKr, EC 3.1.3.9
   D-Glucose 6-phosphate + H2O → D-Glucose + Phosphate  (cytosol)
   Genes: ppgK

8. SCYSSL (SCYSSL_1)
   2 Reduced glutathione + S-Sulfo-L-cysteine ⇌ L-Cysteine + Oxidized glutathione + H+ + Sulfite  (cytosol)

9. Biomass reaction (Growth)
   0.000215957 10-Formyltetrahydrofolate + 0.497466 L-Alanine + 0.000215957 S-Adenosyl-L-methionine + 0.286451 L-Arginine + 0.233442 L-Asparagine + 0.233442 L-Aspartate + 52.4155 ATP + 0.00504062 Calcium + 0.00504062 Chloride + 0.000557809 Coenzyme A + 9.68419e-05 Co2+ + 0.129292 CTP + 0.000686609 Cu2+ + 0.0886878 L-Cysteine + 0.0253397 DATP + 0.0261638 DCTP + 0.0261638 DGTP + 0.0253397 DTTP + 0.000215957 Flavin adenine dinucleotide oxidized + 0.00650293 Fe2+ + 0.00756142 Fe3+ + 0.254849 L-Glutamine + 0.254849 L-Glutamate + 0.59329 Glycine + 0.208303 GTP + 47.0666 H2O + 0.0917461 L-Histidine + 0.281354 L-Isoleucine + 0.189029 Potassium + 0.436303 L-Leucine + 0.332324 L-Lysine + 0.148832 L-Methionine + 0.00840103 Magnesium + 0.000215957 5,10-Methylenetetrahydrofolate + 0.000669178 Mn2+ + 9.68419e-05 Menaquinol 8 + 0.00177318 Nicotinamide adenine dinucleotide + 0.000432883 Nicotinamide adenine dinucleotide phosphate + 0.179414 L-Phenylalanine + 0.214074 L-Proline + 0.000215957 Pyridoxal 5'-phosphate + 0.000215957 Riboflavin + 0.208977 L-Serine + 0.004201 Sulfate + 0.000215957 5,6,7,8-Tetrahydrofolate + 0.000215957 Thiamine diphosphate + 0.245675 L-Threonine + 0.0550478 L-Tryptophan + 0.133541 L-Tyrosine + 0.0968419 Undecaprenyl-diphospho-N-acetylmuramoyl-(N-acetylglucosamine)-L-ala-D-glu-meso-2,6-diaminopimeloyl-D-ala-D-ala + 0.139553 UTP + 0.409798 L-Valine + 0.000330231 Zinc → 52.2462 ADP + 52.2462 H+ + 52.242 Phosphate + 0.749462 Diphosphate  (cytosol)